Lipoprotein biosynthesis (signal peptide cleavage) in Sphaerochaeta halotolerans

Class: Protein modification. Proteins placed by automatic annotation (unreviewed entries).

Other members. Genes: lspA (DYP60_10635, A0A372MGH1)
